Protoporphyrin-IX biosynthesis in Halorarum salinum

Class: Porphyrin-containing compound metabolism. Proteins placed by automatic annotation (unreviewed entries).

Sub-pathway: 5-aminolevulinate from L-glutamyl-tRNA(Glu)
Step 1 of 2: glutamyl-tRNA reductase (EC 1.2.1.70). Genes: hemA (HUG12_06275, A0A7D5QC71)
  (S)-4-amino-5-oxopentanoate + tRNA(Glu) + NADP(+) = L-glutamyl-tRNA(Glu) + NADPH + H(+) [RHEA:12344]
Step 2 of 2: glutamate-1-semialdehyde 2,1-aminomutase (EC 5.4.3.8). Genes: hemL (HUG12_02140, A0A7D5L896)
  (S)-4-amino-5-oxopentanoate = 5-aminolevulinate [RHEA:14265]

Sub-pathway: coproporphyrinogen-III from 5-aminolevulinate
Step 1 of 4: porphobilinogen synthase (EC 4.2.1.24). Genes: hemB (HUG12_04365, A0A7D5L9A7)
  2 5-aminolevulinate = porphobilinogen + 2 H2O + H(+) [RHEA:24064]
